# Ribosome - Chloroflexus aurantiacus
KEGG pathway cau03010
Organism: Chloroflexus aurantiacus (Prokaryotes > Bacteria > Chloroflexota > Chloroflexus)
Derived from the reference map by orthology, which does not show that the pathway is active here.
Class: Genetic Information Processing > Translation

Genes
* Caur_R0008: 16S ribosomal RNA [K01977]
* Caur_R0019: 16S ribosomal RNA [K01977]
* Caur_R0061: 16S ribosomal RNA [K01977]
* Caur_R0007: 23S ribosomal RNA [K01980]
* Caur_R0023: 23S ribosomal RNA [K01980]
* Caur_R0059: 23S ribosomal RNA [K01980]
* Caur_R0006: 5S ribosomal RNA [K01985]
* Caur_R0024: 5S ribosomal RNA [K01985]
* Caur_R0058: 5S ribosomal RNA [K01985]
* Caur_2474: RNA binding S1 domain protein [K02945]
* Caur_2848: RNA binding S1 domain protein [K02945]
* Caur_3565: ribosomal protein S2 [K02967]
* Caur_2375: ribosomal protein S3 [K02982]
* Caur_2395: ribosomal protein S4 [K02986]
* Caur_2386: ribosomal protein S5 [K02988]
* Caur_1023: ribosomal protein S6 [K02990]
* Caur_2364: ribosomal protein S7 [K02992]
* Caur_2383: ribosomal protein S8 [K02994]
* Caur_2400: ribosomal protein S9 [K02996]
* Caur_2368: ribosomal protein S10 [K02946]
* Caur_2394: ribosomal protein S11 [K02948]
* Caur_2363: ribosomal protein S12 [K02950]
* Caur_2393: ribosomal protein S13 [K02952]
* Caur_2382: ribosomal protein S14 [K02954]
* Caur_2046: ribosomal protein S15 [K02956]
* Caur_2053: ribosomal protein S16 [K02959]
* Caur_2378: ribosomal protein S17 [K02961]
* Caur_1713: ribosomal protein S18 [K02963]
* Caur_2373: ribosomal protein S19 [K02965]
* Caur_2420: ribosomal protein S20 [K02968]
* Caur_0492: ribosomal protein S21 [K02970]
* Caur_2186: ribosomal protein L1 [K02863]
* Caur_2372: ribosomal protein L2 [K02886]
* Caur_2369: ribosomal protein L3 [K02906]
* Caur_2370: ribosomal protein L4/L1e [K02926]
* Caur_2381: ribosomal protein L5 [K02931]
* Caur_2384: ribosomal protein L6 [K02933]
* Caur_0950: ribosomal protein L9 [K02939]
* Caur_2187: ribosomal protein L10 [K02864]
* Caur_2185: ribosomal protein L11 [K02867]
* Caur_2188: ribosomal protein L7/L12 [K02935]
* Caur_2399: ribosomal protein L13 [K02871]
* Caur_2379: ribosomal protein L14 [K02874]
* Caur_2388: ribosomal protein L15 [K02876]
* Caur_2376: ribosomal protein L16 [K02878]
* Caur_2397: ribosomal protein L17 [K02879]
* Caur_2385: ribosomal protein L18 [K02881]
* Caur_1663: ribosomal protein L19 [K02884]
* Caur_0384: ribosomal protein L20 [K02887]
* Caur_2318: ribosomal protein L21 [K02888]
* Caur_2374: ribosomal protein L22 [K02890]
* Caur_2371: Ribosomal protein L25/L23 [K02892]
* Caur_2380: ribosomal protein L24 [K02895]
* Caur_3843: ribosomal protein L25 [K02897]
* Caur_2317: ribosomal protein L27 [K02899]
* Caur_0259: ribosomal protein L28 [K02902]
* Caur_2794: ribosomal protein L28 [K02902]
* Caur_2377: ribosomal protein L29 [K02904]
* Caur_2387: ribosomal protein L30 [K02907]
* Caur_2316: ribosomal protein L31 [K02909]
* Caur_2405: ribosomal protein L32 [K02911]
* Caur_0470: ribosomal protein L33 [K02913]
* Caur_0119: ribosomal protein L34 [K02914]
* Caur_0383: hypothetical protein [K02916]
* Caur_2392: ribosomal protein L36 [K02919]
